UDP-N-acetyl-alpha-D-glucosamine biosynthesis in Phytopseudomonas punonensis

Class: Nucleotide-sugar biosynthesis. Proteins placed by automatic annotation (unreviewed entries).

Sub-pathway: UDP-N-acetyl-alpha-D-glucosamine from N-acetyl-alpha-D-glucosamine 1-phosphate
Step 1 of 1: UDP-N-acetylglucosamine diphosphorylase (EC 2.7.7.23); glucosamine-1-phosphate N-acetyltransferase (EC 2.3.1.157). Genes: glmU (SAMN05216288_1951, A0A1M7APE3)
  N-acetyl-alpha-D-glucosamine 1-phosphate + UTP + H(+) = UDP-N-acetyl-alpha-D-glucosamine + diphosphate [RHEA:13509]
  alpha-D-glucosamine 1-phosphate + acetyl-CoA = N-acetyl-alpha-D-glucosamine 1-phosphate + CoA + H(+) [RHEA:13725]
